A KEGG organism pathway
Organism: Candidatus Brocadia sp. Ega_18-Q3-R5-49_MAXAC.112v2 (Prokaryotes > Bacteria > Planctomycetota > Brocadia)
The steps and any description are KEGG's general ones. This genome's genes are matched to them by orthology.

## Reactions
D-Glucose 1-phosphate => dTDP-glucose. dTTP + D-Glucose 1-phosphate <=> Diphosphate + dTDP-glucose (R02328, EC 2.7.7.24). Catalysed by glucose-1-phosphate thymidylyltransferase: rfbA (IPI25_13025); UDP-N-acetylglucosamine diphosphorylase / glucose-1-phosphate thymidylyltransferase / UDP-N-acetylgalactosamine diphosphorylase / glucosamine-1-phosphate N-acetyltransferase / galactosamine-1-phosphate N-acetyltransferase: IPI25_07910.
dTDP-glucose => dTDP-4-oxo-6-deoxy-D-glucose. dTDP-glucose <=> dTDP-4-oxo-6-deoxy-D-glucose + H2O (R06513, EC 4.2.1.46). Catalysed by dTDP-glucose 4,6-dehydratase: rfbB (IPI25_04365), IPI25_11245.

## Other genes on the map
IPI25_01105: NAD(P)-dependent oxidoreductase
IPI25_05920: dTDP-glucose pyrophosphorylase

The pathway described above: Acarbose and validamycin biosynthesis - Candidatus Brocadia sp. Ega_18-Q3-R5-49_MAXAC.112v2
KEGG pathway broc00525
Class: Metabolism > Biosynthesis of other secondary metabolites
